HNRNPUL2: predicted functional interactions
Reactome functional interaction network. Organism: Homo sapiens.

- HNRNPUL2 has a predicted functional interaction (classifier score) with DHX9 (0.90), HNRNPA1 (0.88), HNRNPUL1 (0.91), TARDBP (0.90).